A KEGG organism pathway
Organism: Anas platyrhynchos (mallard) (Eukaryotes > Animals > Birds > Anseriformes)
Derived from the reference map by orthology, which does not show that the pathway is active here.

Reaction sequence 1:
1) (25S)-3alpha,7alpha,12alpha-Trihydroxy-5beta-cholestan-26-oyl-CoA => (24E)-3alpha,7alpha,12alpha-Trihydroxy-5beta-cholest-24-enoyl-CoA. (25S)-3alpha,7alpha,12alpha-Trihydroxy-5beta-cholestan-26-oyl-CoA + Acceptor <=> (24E)-3alpha,7alpha,12alpha-Trihydroxy-5beta-cholest-24-enoyl-CoA + Reduced acceptor (R08735, EC 1.17.99.3). Catalysed by 3alpha,7alpha,12alpha-trihydroxy-5beta-cholestanoyl-CoA 24-hydroxylase: ACOX2 (101804343).
2) (24E)-3alpha,7alpha,12alpha-Trihydroxy-5beta-cholest-24-enoyl-CoA => (24R,25R)-3alpha,7alpha,12alpha,24-Tetrahydroxy-5beta-cholestanoyl-CoA. (24R,25R)-3alpha,7alpha,12alpha,24-Tetrahydroxy-5beta-cholestanoyl-CoA <=> (24E)-3alpha,7alpha,12alpha-Trihydroxy-5beta-cholest-24-enoyl-CoA + H2O (R04813, EC 4.2.1.107). Catalysed by (3R)-3-hydroxyacyl-CoA dehydrogenase / 3a,7a,12a-trihydroxy-5b-cholest-24-enoyl-CoA hydratase / enoyl-CoA hydratase 2: HSD17B4 (101791118).
3) (24R,25R)-3alpha,7alpha,12alpha,24-Tetrahydroxy-5beta-cholestanoyl-CoA => 3alpha,7alpha,12alpha-Trihydroxy-5beta-24-oxocholestanoyl-CoA. (24R,25R)-3alpha,7alpha,12alpha,24-Tetrahydroxy-5beta-cholestanoyl-CoA + NAD+ <=> 3alpha,7alpha,12alpha-Trihydroxy-5beta-24-oxocholestanoyl-CoA + NADH + H+ (R04812, EC 1.1.1.-). Catalysed by (3R)-3-hydroxyacyl-CoA dehydrogenase / 3a,7a,12a-trihydroxy-5b-cholest-24-enoyl-CoA hydratase / enoyl-CoA hydratase 2: HSD17B4.
4) 3alpha,7alpha,12alpha-Trihydroxy-5beta-24-oxocholestanoyl-CoA => Choloyl-CoA. Propanoyl-CoA + Choloyl-CoA <=> CoA + 3alpha,7alpha,12alpha-Trihydroxy-5beta-24-oxocholestanoyl-CoA (R03719, EC 2.3.1.176). Catalysed by sterol carrier protein 2: SCP2 (101803933).
5) New starting compound: (25S)-3alpha,7alpha-Dihydroxy-5beta-cholestanoyl-CoA => (24E)-3alpha,7alpha-Dihydroxy-5beta-cholest-24-enoyl-CoA. (25S)-3alpha,7alpha-Dihydroxy-5beta-cholestanoyl-CoA + Acceptor <=> (24E)-3alpha,7alpha-Dihydroxy-5beta-cholest-24-enoyl-CoA + Reduced acceptor (R08740, EC 1.17.99.3). Catalysed by 3alpha,7alpha,12alpha-trihydroxy-5beta-cholestanoyl-CoA 24-hydroxylase: ACOX2.
6) (24E)-3alpha,7alpha-Dihydroxy-5beta-cholest-24-enoyl-CoA => (24R,25R)-3alpha,7alpha,24-Trihydroxy-5beta-cholestanoyl-CoA. (24E)-3alpha,7alpha-Dihydroxy-5beta-cholest-24-enoyl-CoA + H2O <=> (24R,25R)-3alpha,7alpha,24-Trihydroxy-5beta-cholestanoyl-CoA (R04809, EC 4.2.1.107). Catalysed by (3R)-3-hydroxyacyl-CoA dehydrogenase / 3a,7a,12a-trihydroxy-5b-cholest-24-enoyl-CoA hydratase / enoyl-CoA hydratase 2: HSD17B4.
7) (24R,25R)-3alpha,7alpha,24-Trihydroxy-5beta-cholestanoyl-CoA => 3alpha,7alpha-Dihydroxy-5beta-24-oxocholestanoyl-CoA. (24R,25R)-3alpha,7alpha,24-Trihydroxy-5beta-cholestanoyl-CoA + NAD+ <=> 3alpha,7alpha-Dihydroxy-5beta-24-oxocholestanoyl-CoA + NADH + H+ (R04810, EC 1.1.1.-). Catalysed by (3R)-3-hydroxyacyl-CoA dehydrogenase / 3a,7a,12a-trihydroxy-5b-cholest-24-enoyl-CoA hydratase / enoyl-CoA hydratase 2: HSD17B4.
8) 3alpha,7alpha-Dihydroxy-5beta-24-oxocholestanoyl-CoA => Chenodeoxycholoyl-CoA. Propanoyl-CoA + Chenodeoxycholoyl-CoA <=> CoA + 3alpha,7alpha-Dihydroxy-5beta-24-oxocholestanoyl-CoA (R04811, EC 2.3.1.176). Catalysed by sterol carrier protein 2: SCP2.

Reaction sequence 2 (genes listed for only part of it):
1) Cholesterol => 7alpha-Hydroxycholesterol. Cholesterol + Oxygen + [Reduced NADPH---hemoprotein reductase] <=> 7alpha-Hydroxycholesterol + [Oxidized NADPH---hemoprotein reductase] + H2O (R01463, EC 1.14.14.23). Catalysed by cholesterol 7alpha-monooxygenase: CYP7A1 (101790267).
2) 7alpha-Hydroxycholesterol => 7alpha-Hydroxycholest-4-en-3-one. 7alpha-Hydroxycholesterol + NAD+ <=> 7alpha-Hydroxycholest-4-en-3-one + NADH + H+ (R04263, EC 1.1.1.181). Catalysed by cholest-5-ene-3beta,7alpha-diol 3beta-dehydrogenase: 101794290.
3) 7alpha-Hydroxycholest-4-en-3-one => 4-Cholesten-7alpha,12alpha-diol-3-one. 7alpha-Hydroxycholest-4-en-3-one + [Reduced NADPH---hemoprotein reductase] + Oxygen <=> 4-Cholesten-7alpha,12alpha-diol-3-one + [Oxidized NADPH---hemoprotein reductase] + H2O (R04826, EC 1.14.14.139). Catalysed by sterol 12-alpha-hydroxylase: CYP8B1 (101797490).
4) 4-Cholesten-7alpha,12alpha-diol-3-one => 7alpha,12alpha-Dihydroxy-5beta-cholestan-3-one. 7alpha,12alpha-Dihydroxy-5beta-cholestan-3-one + NADP+ <=> 4-Cholesten-7alpha,12alpha-diol-3-one + NADPH + H+ (R04823, EC 1.3.1.3). Catalysed by 3-oxo-5-beta-steroid 4-dehydrogenase: AKR1D1 (101802488).
5) 7alpha,12alpha-Dihydroxy-5beta-cholestan-3-one => 3alpha,7alpha,12alpha-Trihydroxy-5beta-cholestane. Reaction R04824 or R04825. No gene is listed for this step.
6) 3alpha,7alpha,12alpha-Trihydroxy-5beta-cholestane => 3alpha,7alpha,12alpha,26-Tetrahydroxy-5beta-cholestane. 3alpha,7alpha,12alpha-Trihydroxy-5beta-cholestane + Oxygen + 2 H+ + 2 Reduced adrenal ferredoxin <=> 3alpha,7alpha,12alpha,26-Tetrahydroxy-5beta-cholestane + H2O + 2 Oxidized adrenal ferredoxin (R04807, EC 1.14.15.15). Catalysed by cholestanetriol 26-monooxygenase: CYP27A1 (101802865).
7) 3alpha,7alpha,12alpha,26-Tetrahydroxy-5beta-cholestane <=> 3alpha,7alpha,12alpha-Trihydroxy-5beta-cholestan-26-al (R08759, EC 1.14.15.15). Catalysed by cholestanetriol 26-monooxygenase: CYP27A1.
8) 3alpha,7alpha,12alpha-Trihydroxy-5beta-cholestan-26-al => 3alpha,7alpha,12alpha-Trihydroxy-5beta-cholestanoate. 3alpha,7alpha,12alpha-Trihydroxy-5beta-cholestan-26-al + Oxygen + 2 H+ + 2 Reduced adrenal ferredoxin <=> 3alpha,7alpha,12alpha-Trihydroxy-5beta-cholestanoate + H2O + 2 Oxidized adrenal ferredoxin (R08761, EC 1.14.15.15). Catalysed by cholestanetriol 26-monooxygenase: CYP27A1.
9) 3alpha,7alpha,12alpha-Trihydroxy-5beta-cholestanoate => (25R)-3alpha,7alpha,12alpha-Trihydroxy-5beta-cholestan-26-oyl-CoA. Reaction R08733. No gene is listed for this step.
10) (25R)-3alpha,7alpha,12alpha-Trihydroxy-5beta-cholestan-26-oyl-CoA <=> (25S)-3alpha,7alpha,12alpha-Trihydroxy-5beta-cholestan-26-oyl-CoA (R08734, EC 5.1.99.4). Catalysed by alpha-methylacyl-CoA racemase: AMACR (101803066).
11) (25S)-3alpha,7alpha,12alpha-Trihydroxy-5beta-cholestan-26-oyl-CoA => (24E)-3alpha,7alpha,12alpha-Trihydroxy-5beta-cholest-24-enoyl-CoA. Reaction R08735 (ACOX2), as in step 1 of reaction sequence 1.
12) (24E)-3alpha,7alpha,12alpha-Trihydroxy-5beta-cholest-24-enoyl-CoA => (24R,25R)-3alpha,7alpha,12alpha,24-Tetrahydroxy-5beta-cholestanoyl-CoA. Reaction R04813 (HSD17B4), as in step 2 of reaction sequence 1.
13) (24R,25R)-3alpha,7alpha,12alpha,24-Tetrahydroxy-5beta-cholestanoyl-CoA => 3alpha,7alpha,12alpha-Trihydroxy-5beta-24-oxocholestanoyl-CoA. Reaction R04812 (HSD17B4), as in step 3 of reaction sequence 1.
14) 3alpha,7alpha,12alpha-Trihydroxy-5beta-24-oxocholestanoyl-CoA => Choloyl-CoA. Reaction R03719 (SCP2), as in step 4 of reaction sequence 1.
15) Choloyl-CoA => Cholic acid. Choloyl-CoA + H2O <=> Cholic acid + CoA (R07296, EC 3.1.2.27). Catalysed by bile acid-CoA:amino acid N-acyltransferase: 101797844; acyl-CoA thioesterase 8: ACOT8 (101799658).
16) From the product of step 2: 7alpha-Hydroxycholest-4-en-3-one => 7alpha-Hydroxy-5beta-cholestan-3-one. 7alpha-Hydroxy-5beta-cholestan-3-one + NADP+ <=> 7alpha-Hydroxycholest-4-en-3-one + NADPH + H+ (R04817, EC 1.3.1.3). Catalysed by 3-oxo-5-beta-steroid 4-dehydrogenase: AKR1D1.
17) 7alpha-Hydroxy-5beta-cholestan-3-one => 3alpha,7alpha-Dihydroxy-5beta-cholestane. Reaction R04818 or R04819. No gene is listed for this step.
18) 3alpha,7alpha-Dihydroxy-5beta-cholestane => 3alpha,7alpha,26-Trihydroxy-5beta-cholestane. 3alpha,7alpha-Dihydroxy-5beta-cholestane + Oxygen + 2 H+ + 2 Reduced adrenal ferredoxin <=> 3alpha,7alpha,26-Trihydroxy-5beta-cholestane + H2O + 2 Oxidized adrenal ferredoxin (R04806, EC 1.14.15.15). Catalysed by cholestanetriol 26-monooxygenase: CYP27A1.
19) 3alpha,7alpha,26-Trihydroxy-5beta-cholestane <=> 3alpha,7alpha-Dihydroxy-5beta-cholestan-26-al (R08758, EC 1.14.15.15). Catalysed by cholestanetriol 26-monooxygenase: CYP27A1.
20) 3alpha,7alpha-Dihydroxy-5beta-cholestan-26-al => 3alpha,7alpha-Dihydroxy-5beta-cholestanate. 3alpha,7alpha-Dihydroxy-5beta-cholestan-26-al + Oxygen + 2 H+ + 2 Reduced adrenal ferredoxin <=> 3alpha,7alpha-Dihydroxy-5beta-cholestanate + H2O + 2 Oxidized adrenal ferredoxin (R08760, EC 1.14.15.15). Catalysed by cholestanetriol 26-monooxygenase: CYP27A1.
21) 3alpha,7alpha-Dihydroxy-5beta-cholestanate => (25R)-3alpha,7alpha-Dihydroxy-5beta-cholestanoyl-CoA. Reaction R08738. No gene is listed for this step.
22) (25R)-3alpha,7alpha-Dihydroxy-5beta-cholestanoyl-CoA <=> (25S)-3alpha,7alpha-Dihydroxy-5beta-cholestanoyl-CoA (R08739, EC 5.1.99.4). Catalysed by alpha-methylacyl-CoA racemase: AMACR.
23) (25S)-3alpha,7alpha-Dihydroxy-5beta-cholestanoyl-CoA => (24E)-3alpha,7alpha-Dihydroxy-5beta-cholest-24-enoyl-CoA. Reaction R08740 (ACOX2), as in step 5 of reaction sequence 1.
24) (24E)-3alpha,7alpha-Dihydroxy-5beta-cholest-24-enoyl-CoA => (24R,25R)-3alpha,7alpha,24-Trihydroxy-5beta-cholestanoyl-CoA. Reaction R04809 (HSD17B4), as in step 6 of reaction sequence 1.
25) (24R,25R)-3alpha,7alpha,24-Trihydroxy-5beta-cholestanoyl-CoA => 3alpha,7alpha-Dihydroxy-5beta-24-oxocholestanoyl-CoA. Reaction R04810 (HSD17B4), as in step 7 of reaction sequence 1.
26) 3alpha,7alpha-Dihydroxy-5beta-24-oxocholestanoyl-CoA => Chenodeoxycholoyl-CoA. Reaction R04811 (SCP2), as in step 8 of reaction sequence 1.
27) Chenodeoxycholoyl-CoA => Chenodeoxycholate. Chenodeoxycholate + CoA <=> Chenodeoxycholoyl-CoA + H2O (R03974, EC 3.1.2.27). Catalysed by bile acid-CoA:amino acid N-acyltransferase: 101797844; acyl-CoA thioesterase 8: ACOT8.

Reaction sequence 3 (genes listed for only part of it):
1) Cholic acid => Choloyl-CoA. Reaction R02794. No gene is listed for this step.
2) Choloyl-CoA => Taurocholate. Choloyl-CoA + Taurine <=> CoA + Taurocholate (R03720, EC 2.3.1.65). Catalysed by bile acid-CoA:amino acid N-acyltransferase: 101797844.
3) From the product of step 1: Choloyl-CoA => Glycocholate. Choloyl-CoA + Glycine <=> CoA + Glycocholate (R03718, EC 2.3.1.65). Catalysed by bile acid-CoA:amino acid N-acyltransferase: 101797844.

Further reactions:
- Cholesterol => Cerebrosterol. Cholesterol + [Reduced NADPH---hemoprotein reductase] + Oxygen <=> Cerebrosterol + [Oxidized NADPH---hemoprotein reductase] + H2O (R07207, EC 1.14.14.25). Catalysed by cholesterol 24-hydroxylase: CYP46A1 (101792317).
- Cerebrosterol => (24S)-Cholest-5-ene-3beta,7alpha,24-triol. Cerebrosterol + [Reduced NADPH---hemoprotein reductase] + Oxygen <=> (24S)-Cholest-5-ene-3beta,7alpha,24-triol + [Oxidized NADPH---hemoprotein reductase] + H2O (R07208, EC 1.14.14.26). Catalysed by 24-hydroxycholesterol 7alpha-hydroxylase: CYP39A1 (101805427).
- (24S)-Cholest-5-ene-3beta,7alpha,24-triol => 7alpha,24-Dihydroxy-4-cholesten-3-one. (24S)-Cholest-5-ene-3beta,7alpha,24-triol + NAD+ <=> 7alpha,24-Dihydroxy-4-cholesten-3-one + NADH + H+ (R08721, EC 1.1.1.181). Catalysed by cholest-5-ene-3beta,7alpha-diol 3beta-dehydrogenase: 101794290.
- Cholesterol => 25-Hydroxycholesterol. Cholesterol + Reduced acceptor + Oxygen <=> 25-Hydroxycholesterol + Acceptor + H2O (R07218, EC 1.14.99.38). Catalysed by cholesterol 25-hydroxylase: CH25H (101794901).
- 25-Hydroxycholesterol => Cholest-5-ene-3beta,7alpha,25-triol. 25-Hydroxycholesterol + [Reduced NADPH---hemoprotein reductase] + Oxygen <=> Cholest-5-ene-3beta,7alpha,25-triol + [Oxidized NADPH---hemoprotein reductase] + H2O (R07209, EC 1.14.14.29). Catalysed by 25/26-hydroxycholesterol 7alpha-hydroxylase: CYP7B1 (101791081).
- Cholest-5-ene-3beta,7alpha,25-triol => 7alpha,25-Dihydroxy-4-cholesten-3-one. Cholest-5-ene-3beta,7alpha,25-triol + NAD+ <=> 7alpha,25-Dihydroxy-4-cholesten-3-one + NADH + H+ (R08723, EC 1.1.1.181). Catalysed by cholest-5-ene-3beta,7alpha-diol 3beta-dehydrogenase: 101794290.
- Cholesterol => Cholest-5-ene-3beta,26-diol. Cholesterol + Oxygen + 2 H+ + 2 Reduced adrenal ferredoxin <=> Cholest-5-ene-3beta,26-diol + H2O + 2 Oxidized adrenal ferredoxin (R08505, EC 1.14.15.15). Catalysed by cholestanetriol 26-monooxygenase: CYP27A1.
- Cholest-5-ene-3beta,26-diol => 7alpha,27-Dihydroxycholesterol. Cholest-5-ene-3beta,26-diol + [Reduced NADPH---hemoprotein reductase] + Oxygen <=> 7alpha,27-Dihydroxycholesterol + [Oxidized NADPH---hemoprotein reductase] + H2O (R07372, EC 1.14.14.23, 1.14.14.29). Catalysed by cholesterol 7alpha-monooxygenase: CYP7A1; 25/26-hydroxycholesterol 7alpha-hydroxylase: CYP7B1.
- 7alpha,27-Dihydroxycholesterol => 7alpha,26-Dihydroxy-4-cholesten-3-one. 7alpha,27-Dihydroxycholesterol + NAD+ <=> 7alpha,26-Dihydroxy-4-cholesten-3-one + NADH + H+ (R08724, EC 1.1.1.181). Catalysed by cholest-5-ene-3beta,7alpha-diol 3beta-dehydrogenase: 101794290.
- 3beta-Hydroxy-5-cholestenoate => 3beta,7alpha-Dihydroxy-5-cholestenoate. 3beta-Hydroxy-5-cholestenoate + Oxygen + NADPH + H+ <=> 3beta,7alpha-Dihydroxy-5-cholestenoate + NADP+ + H2O (R08727, EC 1.14.14.29). Catalysed by 25/26-hydroxycholesterol 7alpha-hydroxylase: CYP7B1.
- 3beta,7alpha-Dihydroxy-5-cholestenoate => 7alpha-Hydroxy-3-oxo-4-cholestenoate. 3beta,7alpha-Dihydroxy-5-cholestenoate + NAD+ <=> 7alpha-Hydroxy-3-oxo-4-cholestenoate + NADH + H+ (R08728, EC 1.1.1.181). Catalysed by cholest-5-ene-3beta,7alpha-diol 3beta-dehydrogenase: 101794290.
- 3alpha,7alpha-Dihydroxy-5beta-cholestane => 3alpha,7alpha,12alpha-Trihydroxy-5beta-cholestane. 3alpha,7alpha-Dihydroxy-5beta-cholestane + [Reduced NADPH---hemoprotein reductase] + Oxygen <=> 3alpha,7alpha,12alpha-Trihydroxy-5beta-cholestane + [Oxidized NADPH---hemoprotein reductase] + H2O (R07204, EC 1.14.14.139). Catalysed by sterol 12-alpha-hydroxylase: CYP8B1.
- Glycine + Chenodeoxycholoyl-CoA => Glycochenodeoxycholate. Chenodeoxycholoyl-CoA + Glycine <=> Glycochenodeoxycholate + CoA (R08744, EC 2.3.1.65). Catalysed by bile acid-CoA:amino acid N-acyltransferase: 101797844.
- Taurine + Chenodeoxycholoyl-CoA => Taurochenodeoxycholate. Chenodeoxycholoyl-CoA + Taurine <=> Taurochenodeoxycholate + CoA (R08745, EC 2.3.1.65). Catalysed by bile acid-CoA:amino acid N-acyltransferase: 101797844.

Compounds on the reference map, across all species:
Glycine; Cholesterol; Taurine; Cholic acid; 3alpha,7alpha,12alpha-Trihydroxy-5beta-cholestan-26-al; Choloyl-CoA; Glycocholate; Chenodeoxycholate; 7alpha-Hydroxycholesterol; 3alpha,7alpha-Dihydroxy-5beta-cholestanate; 3alpha,7alpha,12alpha-Trihydroxy-5beta-cholestanoate; Taurocholate; Chenodeoxycholoyl-CoA; 3alpha,7alpha,26-Trihydroxy-5beta-cholestane; 3alpha,7alpha-Dihydroxy-5beta-cholestan-26-al; 3alpha,7alpha,12alpha,26-Tetrahydroxy-5beta-cholestane; (24E)-3alpha,7alpha-Dihydroxy-5beta-cholest-24-enoyl-CoA; (24R,25R)-3alpha,7alpha,24-Trihydroxy-5beta-cholestanoyl-CoA; 3alpha,7alpha-Dihydroxy-5beta-24-oxocholestanoyl-CoA; 7alpha-Hydroxy-5beta-cholestan-3-one; 3alpha,7alpha-Dihydroxy-5beta-cholestane; 7alpha,12alpha-Dihydroxy-5beta-cholestan-3-one; 3alpha,7alpha,12alpha-Trihydroxy-5beta-cholestane; 7alpha-Hydroxycholest-4-en-3-one; (24E)-3alpha,7alpha,12alpha-Trihydroxy-5beta-cholest-24-enoyl-CoA; Taurochenodeoxycholate; Glycochenodeoxycholate; 3alpha,7alpha,12alpha-Trihydroxy-5beta-24-oxocholestanoyl-CoA; 5beta-Cyprinolsulfate; 7alpha,27-Dihydroxycholesterol; Cerebrosterol; (24S)-Cholest-5-ene-3beta,7alpha,24-triol; 25-Hydroxycholesterol; Cholest-5-ene-3beta,7alpha,25-triol; Cholest-5-ene-3beta,26-diol; (25R)-3alpha,7alpha,12alpha-Trihydroxy-5beta-cholestan-26-oyl-CoA; (24R,25R)-3alpha,7alpha,12alpha,24-Tetrahydroxy-5beta-cholestanoyl-CoA; 7alpha,24-Dihydroxy-4-cholesten-3-one; 7alpha,25-Dihydroxy-4-cholesten-3-one; 3beta-Hydroxy-5-cholestenoate; 3beta,7alpha-Dihydroxy-5-cholestenoate; 7alpha,26-Dihydroxy-4-cholesten-3-one; 7alpha-Hydroxy-3-oxo-4-cholestenoate; 4-Cholesten-7alpha,12alpha-diol-3-one; (25S)-3alpha,7alpha,12alpha-Trihydroxy-5beta-cholestan-26-oyl-CoA; (25R)-3alpha,7alpha-Dihydroxy-5beta-cholestanoyl-CoA; (25S)-3alpha,7alpha-Dihydroxy-5beta-cholestanoyl-CoA

The pathway described above: Primary bile acid biosynthesis - Anas platyrhynchos (mallard)
KEGG pathway apla00120
Class: Metabolism > Lipid metabolism

Bile acids are steroid carboxylic acids derived from cholesterol in vertebrates. The primary bile acids, cholic acid and chenodeoxycholic acid, are synthesized in the liver and conjugated with taurine or glycine before secretion via bile into the intestine. The conversion from cholesterol to cholic and chenodeoxycholic acids involves four steps: 1) the initiation of synthesis by 7alpha-hydroxylation of sterol precursors, 2) further modifications to the ring structures, 3) side-chain oxidation and shortening (cleavage) by three carbons, and 4) conjugation of the bile acid with taurine or glycine.

Modules complete in this genome:
- beta-Oxidation, peroxisome, tri/dihydroxycholestanoyl-CoA => choloyl/chenodeoxycholoyl-CoA (M00862)

Related pathways:
- Steroid biosynthesis
